# Redox homeostasis > glutathione-based redox regulation > glutathione S-transferase activities > class phi glutathione S-transferase

Organism: Solanum lycopersicum
Source: MapMan bin assignment (PLAZA 5.0)

Genes assigned to this bin (5):
- Solyc09g074850.4
- LOC101253468 (glutathione S-transferase)
- LOC101256677 (glutathione S-transferase-like)
- LOC101256384 (glutathione S-transferase)
- LOC101265881 (glutathione S-transferase F11)

Identifier: 10.3.3.4
Parent bin: Redox homeostasis > glutathione-based redox regulation > glutathione S-transferase activities
